Organism: Ostreococcus lucimarinus CCE9901. Proteins placed by automatic annotation (unreviewed entries).

Other members. Genes: OSTLU_29210 (A4RS15), OSTLU_9092 (A4RS56)

Pathway: FMN biosynthesis (cofactor biosynthesis) in Ostreococcus lucimarinus CCE9901.
